MapMan bin: Protein homeostasis > ubiquitin-proteasome system > ubiquitin-fold protein conjugation > Cullin-based ubiquitylation complexes > CUL3-BTB E3 ubiquitin ligase complexes > BTB/POZ substrate adaptor activities > substate adaptor (BPH1)
Species: Tripterygium wilfordii
Database: MapMan bin assignment (PLAZA 5.0)
Identifier: 19.2.2.8.2.2.5
Parent bin: Protein homeostasis > ubiquitin-proteasome system > ubiquitin-fold protein conjugation > Cullin-based ubiquitylation complexes > CUL3-BTB E3 ubiquitin ligase complexes > BTB/POZ substrate adaptor activities

Genes assigned to this bin (1):
- TWI53G0468
